One subsystem of 16bestgem Undaria pinnatifida, a genome-scale metabolic model of Undaria pinnatifida: 4 reactions and 10 genes.

1. Beta-cystathionase
   L-cystathionine + H2O => L-homocysteine + pyruvate + ammonium  (cytosol)
   Genes: (UNPIN1796CG0010 and UNPIN0139CG0090) or (UNPIN0548CG0080 and UNPIN0548CG0050) or (UNPIN0253CG0040) or (UNPIN0138CG0100) or (UNPIN0354CG0010)

2. CYSTATHIONINE-BETA-SYNTHASE-RXN
   L-serine + L-homocysteine <=> L-cystathionine + H2O  (cytosol)
   Genes: predicted_P_lacustris_contig1475_3240_1_vs_LG16

3. 4-O-succinyl-L-homoserine:L-cysteine S-(3-amino-3-carboxypropyl)transferase
   O-succinyl-L-homoserine + L-cysteine <=> L-cystathionine + succinate + H+  (cytosol)
   Genes: (UNPIN1796CG0010 and UNPIN0139CG0090) or (UNPIN0008CG0340) or (UNPIN0253CG0040)

4. cystathionine gamma-lyase
   L-cystathionine + H2O => L-cysteine + 2-oxobutanoate + ammonium  (cytosol)
   Genes: (UNPIN0068CG0130) or (UNPIN1796CG0010 and UNPIN0139CG0090) or (UNPIN0253CG0040) or (UNPIN0008CG0340)

Genes: UNPIN1796CG0010, UNPIN0139CG0090, UNPIN0548CG0080, UNPIN0548CG0050, UNPIN0253CG0040, UNPIN0138CG0100, UNPIN0354CG0010, predicted_P_lacustris_contig1475_3240_1_vs_LG16, UNPIN0008CG0340, UNPIN0068CG0130

Subsystem: homocysteine and cysteine interconversion